Selenoamino acid metabolism in Brevibacillus agri BAB 2500
Subsystem of AGORA2 Brevibacillus agri BAB 2500, a genome-scale metabolic model of Brevibacillus agri BAB 2500, version 2.01. It holds 3 reactions and 4 genes.

1. Cystathionine Gamma-Lyase, EC 4.4.1.1
   Water + selenomethionine <-> 2-Oxobutanoate + Methaneselenol + Ammonium  (cytosol)
   Genes: 1246477.3.5069.peg

2. Se-Adenosylselenohomocysteine Hydrolase, EC 3.3.1.1
   Water + Se-Adenosylselenohomocysteine -> Adenosine + Selenohomocysteine  (cytosol)
   Genes: g.25856.CDS.2956 or g.25856.CDS.3165

3. Selanocystathionine Beta-Synthase, EC 4.2.1.22
   Selenohomocysteine + L-serine -> Water + Selenocystathionine  (cytosol)
   Genes: g.25856.CDS.5198

Genes: 1246477.3.5069.peg, g.25856.CDS.2956, g.25856.CDS.3165, g.25856.CDS.5198